Organism: Ananas comosus
Source: MapMan bin assignment (PLAZA 5.0)

Genes assigned to this bin (3):
- Aco011389
- Aco013555
- Aco031702

MapMan bin: Protein biosynthesis > ribosome biogenesis > large ribosomal subunit (LSU) > LSU proteome > component RPL38
Identifier: 17.1.2.1.41
Parent bin: Protein biosynthesis > ribosome biogenesis > large ribosomal subunit (LSU) > LSU proteome
